# Solute transport > porins > outer membrane porin (OEP37)

Organism: Glycine max
Source: MapMan bin assignment (PLAZA 5.0)

Genes assigned to this bin (1):
- LOC100789625 (outer envelope pore protein 37, chloroplastic)

Identifier: 24.4.5
Parent bin: Solute transport > porins
